One subsystem of EMBL GEMs Lutibacter profundi LP1, a genome-scale metabolic model of Lutibacter profundi LP1: 54 reactions and 37 genes.
The model file names no subsystems; reactions are grouped by the subsystem or pathway that their identifiers have in BiGG, VMH, KEGG or MetaCyc, so a group may be only a fragment of its pathway.

1. S-Propane-1,2-diol facilitated transport
   (S)-Propane-1,2-diol [extracellular space] ⇌ (S)-Propane-1,2-diol [cytosol]

2. Lacaldehyde reductase (S-propane-1,2-diol forming), EC 1.1.1.77
   H+ + L-Lactaldehyde + NADH ⇌ (S)-Propane-1,2-diol + NAD+  (cytosol)
   Genes: WP_068210258.1

3. 2hh24dd hydratase
   H2O + 2-Hydroxyhepta-2-4-dienedioate → 2,4-Dihydroxyhept-2-enedioate  (cytosol)

4. 2,4-dihydroxyhept-2-ene-1,7-dioic acid aldolase, EC 4.1.2.52
   2,4-Dihydroxyhept-2-enedioate → Pyruvate + Succinic semialdehyde  (cytosol)

5. Methylisocitrate lyase, EC 4.1.3.30
   Methylisocitrate ⇌ Pyruvate + Succinate  (cytosol)

6. Arabinose-5-phosphate isomerase, EC 5.3.1.13
   D-Ribulose 5-phosphate ⇌ D-Arabinose 5-phosphate  (cytosol)
   Genes: WP_068205876.1

7. Acetyl-CoA:acetoacetyl-CoA transferase, EC 2.8.3.8
   Acetoacetate + Acetyl-CoA → Acetoacetyl-CoA + Acetate  (cytosol)

8. N-acetylmuramate 6-phosphate hydrolase, EC 4.2.1.126
   N-acetylmuramate 6-phosphate + H2O → N-Acetyl-D-glucosamine 6-phosphate + D-Lactate  (cytosol)
   Genes: WP_068206965.1

9. N-acetylmannosamine 6-phosphate epimerase, EC 5.1.3.9
   N-Acetyl-D-mannosamine 6-phosphate ⇌ N-Acetyl-D-glucosamine 6-phosphate  (cytosol)

10. Alcohol dehydrogenase (glycerol), EC 1.1.1.72
   D-Glyceraldehyde + H+ + NADH ⇌ Glycerol + NAD+  (cytosol)

11. Alcohol dehydrogenase (butanol), EC 1.1.1, 1.1.1.-
   NAD+ + Butanol ⇌ Butanal + H+ + NADH  (cytosol)

12. Aldehyde dehydrogenase (butanal, NAD)
   Butanal + H2O + NAD+ → Butyrate (n-C4:0) + 2 H+ + NADH  (cytosol)
   Genes: WP_068207977.1 or WP_068210258.1

13. Aldehyde dehydrogenase (propanal, NADP)
   H2O + NADP+ + Propanal → 2 H+ + NADPH + Propionate (n-C3:0)  (cytosol)
   Genes: WP_068206605.1

14. Acetate-CoA ligase (ADP-forming), EC 6.2.1.13
   ATP + CoA + Propionate (n-C3:0) → ADP + Phosphate + Propanoyl-CoA  (cytosol)
   Genes: WP_068206601.1

15. 2-methylcitrate synthase, EC 2.3.3.5
   H2O + Oxaloacetate + Propanoyl-CoA → 2-Methylcitrate + CoA + H+  (cytosol)
   Genes: WP_068206820.1

16. Pyruvate synthase
   2-Oxobutanoate + CoA + Ferredoxin (oxidized form 4:2) ⇌ CO2 + H+ + Propanoyl-CoA + Ferredoxin (reduced form 4:2)  (cytosol)

17. Phosphate acetyltransferase, EC 2.3.1.8
   Phosphate + Propanoyl-CoA → CoA + Propanoyl phosphate  (cytosol)
   Genes: WP_068205660.1

18. Propionate kinase, EC 2.7.2.15
   ADP + Propanoyl phosphate ⇌ ATP + Propionate (n-C3:0)  (cytosol)
   Genes: WP_068205661.1

19. N-acetyl-D-mannosamine kinase, EC 2.7.1.60
   N-Acetyl-D-mannosamine + ATP → N-Acetyl-D-mannosamine 6-phosphate + ADP + H+  (cytosol)

20. L-fucose isomerase, EC 5.3.1.3
   D Arabinose ⇌ D-Ribulose  (cytosol)
   Genes: WP_068208260.1

21. 3,5-cyclic-nucleotide phosphodiesterase
   H2O + Cyclic diguanosine monophosphate → H+ + 5-Phosphoguanylyl(3->5)guanosine  (cytosol)
   Genes: WP_068207566.1 or WP_068208692.1 or WP_068211177.1

22. Glycerol-3-phosphate dehydrogenase (NADP), EC 1.1.1.94
   Glycerol 3-phosphate + NADP+ ⇌ Dihydroxyacetone phosphate + H+ + NADPH  (cytosol)
   Genes: WP_068208704.1

23. Alkaline phosphatase, EC 3.1.3.2
   Dihydroxyacetone phosphate + H2O → Dihydroxyacetone + Phosphate  (cytosol)
   Genes: WP_068209159.1

24. Tagatose-bisphosphate aldolase, EC 4.1.2.40
   D-Tagatose 1,6-biphosphate ⇌ Dihydroxyacetone phosphate + Glyceraldehyde 3-phosphate  (cytosol)

25. Glucosamine-6-phosphate deaminase, EC 3.5.99.6
   D-Glucosamine 6-phosphate + H2O → D-Fructose 6-phosphate + Ammonium  (cytosol)
   Genes: WP_068206956.1

26. Mannose-6-phosphate isomerase, EC 5.3.1.8
   D-Mannose 6-phosphate ⇌ D-Fructose 6-phosphate  (cytosol)
   Genes: WP_068206273.1

27. A-galactosidase (melibiose), EC 3.2.1.22
   H2O + Melibiose → D-Galactose + D-Glucose  (cytosol)
   Genes: WP_068210818.1

28. Galactokinase, EC 2.7.1.6
   ATP + D-Galactose ⇌ ADP + Alpha-D-Galactose 1-phosphate + H+  (cytosol)

29. UDPglucose--hexose-1-phosphate uridylyltransferase, EC 2.7.7.12
   Alpha-D-Galactose 1-phosphate + UDPglucose ⇌ D-Glucose 1-phosphate + UDPgalactose  (cytosol)

30. Phosphoglucomutase, EC 5.4.2.5
   D-Glucose 1-phosphate ⇌ D-Glucose 6-phosphate  (cytosol)
   Genes: WP_068206027.1 or WP_068207815.1 or WP_068208916.1

31. UDPglucose 4-epimerase, EC 5.1.3.2
   UDPglucose ⇌ UDPgalactose  (cytosol)
   Genes: WP_068206206.1 or WP_068207410.1 or WP_068210043.1

32. Galactitol-1-phosphate dehydrogenase, EC 1.1.1.251, 1.1.1.
   Galactitol 1-phosphate + NAD+ ⇌ H+ + NADH + D-Tagatose 6-phosphate  (cytosol)

33. Phosphofructokinase, EC 2.7.1.56
   ATP + D-Tagatose 6-phosphate → ADP + H+ + D-Tagatose 1,6-biphosphate  (cytosol)
   Genes: WP_068211057.1

34. 3-hydroxyadipyl-CoA dehydrogenase (NAD+), EC 1.1.1.35
   (3S)-3-Hydroxyadipyl-CoA + NAD+ ⇌ H+ + NADH + 3-Oxoadipyl-CoA  (cytosol)

35. Hydroxypyruvate reductase (NADH), EC 1.1.1.81
   H+ + Hydroxypyruvate + NADH → (R)-Glycerate + NAD+  (cytosol)
   Genes: WP_068208283.1

36. Lactaldehyde dehydrogenase, EC 1.2.1.22
   H2O + L-Lactaldehyde + NAD+ → 2 H+ + L-Lactate + NADH  (cytosol)
   Genes: WP_068206605.1 or WP_068207977.1 or WP_068210258.1

37. Maltodextrin glucosidase (maltoheptaose), EC 3.2.1.20
   H2O + Maltoheptaose → D-Glucose + Maltohexaose  (cytosol)
   Genes: WP_068205817.1 or WP_068210812.1 or WP_068210818.1

38. Maltodextrin glucosidase (maltohexaose), EC 3.2.1.20
   H2O + Maltohexaose → D-Glucose + Maltopentaose  (cytosol)
   Genes: WP_068205817.1 or WP_068210812.1 or WP_068210818.1

39. Maltodextrin glucosidase (maltopentaose), EC 3.2.1.74
   H2O + Maltopentaose → D-Glucose + Maltotetraose  (cytosol)
   Genes: WP_068205817.1 or WP_068210812.1 or WP_068210818.1

40. Maltodextrin glucosidase (maltotetraose)
   H2O + Maltotetraose → D-Glucose + Maltotriose  (cytosol)
   Genes: WP_068205817.1 or WP_068210812.1 or WP_068210818.1

41. Maltodextrin glucosidase (maltotriose), EC 3.2.1.20
   H2O + Maltotriose → D-Glucose + Maltose  (cytosol)
   Genes: WP_068205817.1 or WP_068210812.1 or WP_068210818.1

42. Maltose trehalose isomerase, EC 5.4.99.16
   Trehalose ⇌ Maltose  (cytosol)
   Genes: WP_068205769.1

43. Methylmalonyl-CoA mutase
   Succinyl-CoA → (S)-Methylmalonyl-CoA  (cytosol)
   Genes: WP_068207043.1

44. Methylmalonyl-CoA decarboxylase, EC 4.1.1.9
   H+ + (S)-Methylmalonyl-CoA → CO2 + Propanoyl-CoA  (cytosol)

45. Methylmalonyl-CoA epimerase, EC 5.1.99.1
   (R)-Methylmalonyl-CoA ⇌ (S)-Methylmalonyl-CoA  (cytosol)
   Genes: WP_068209599.1

46. Methylmalonyl-CoA mutase, EC 5.4.99.2
   Succinyl-CoA → (R)-Methylmalonyl-CoA  (cytosol)
   Genes: WP_068207043.1

47. Phosphomannomutase, EC 5.4.2.8
   D-Mannose 1-phosphate ⇌ D-Mannose 6-phosphate  (cytosol)
   Genes: WP_068205603.1 or WP_068206482.1

48. Phosphopentomutase 2 (deoxyribose), EC 5.4.2.7
   2-Deoxy-D-ribose 1-phosphate ⇌ 2-Deoxy-D-ribose 5-phosphate  (cytosol)

49. Deoxyribose-phosphate aldolase, EC 4.1.2.4
   2-Deoxy-D-ribose 5-phosphate → Acetaldehyde + Glyceraldehyde 3-phosphate  (cytosol)
   Genes: WP_068207979.1

50. Aldehyde dehydrogenase (acetaldehyde, NAD), EC 1.2.1.5
   Acetaldehyde + H2O + NAD+ → Acetate + 2 H+ + NADH  (cytosol)
   Genes: WP_068206605.1 or WP_068207247.1 or WP_068207977.1 or WP_068208531.1 or WP_068210258.1

51. Aldehyde dehydrogenase (acetaldehyde, NADP), EC 1.2.1.5
   Acetaldehyde + H2O + NADP+ → Acetate + 2 H+ + NADPH  (cytosol)
   Genes: WP_068206605.1

52. Ribokinase, EC 2.7.1.15
   ATP + D-Ribose → ADP + H+ + Alpha-D-Ribose 5-phosphate  (cytosol)
   Genes: WP_068208480.1

53. Taurine dioxygenase, EC 1.14.11.17
   2-Oxoglutarate + O2 + Taurine → Aminoacetaldehyde + CO2 + H+ + Sulfite + Succinate  (cytosol)

54. Alpha,alpha-trehalase, EC 3.2.1.28
   H2O + Trehalose → 2 D-Glucose  (cytosol)

Genes: WP_068205876.1, WP_068206601.1, WP_068206965.1, WP_068206605.1, WP_068207247.1, WP_068207977.1, WP_068208531.1, WP_068210258.1, WP_068209159.1, WP_068208260.1, WP_068207566.1, WP_068208692.1, WP_068211177.1, WP_068207979.1, WP_068208704.1, WP_068206956.1, WP_068210818.1, WP_068208283.1, WP_068206273.1, WP_068206820.1, WP_068205817.1, WP_068210812.1, WP_068209599.1, WP_068207043.1, WP_068205769.1, WP_068211057.1, WP_068206027.1, WP_068207815.1, WP_068208916.1, WP_068205603.1, WP_068206482.1, WP_068205661.1, WP_068205660.1, WP_068208480.1, WP_068206206.1, WP_068207410.1, WP_068210043.1

Subsystem: Alternate Carbon Metabolism